Pathway: Glyoxylate and dicarboxylate metabolism - Tuanshanicoccus lijuaniae
KEGG pathway tlj00630
Organism: Tuanshanicoccus lijuaniae (Prokaryotes > Bacteria > Bacilli > Tuanshanicoccus)
Projected from a reference pathway through KEGG orthologs, so not all of it need apply to this organism.
Only part of this genome's gene assignments is listed here.
Class: Metabolism > Carbohydrate metabolism

[Reactions]
Glycine => Ammonia. Glycine + Tetrahydrofolate + NAD+ <=> 5,10-Methylenetetrahydrofolate + Ammonia + CO2 + NADH + H+ (R01221, EC 1.4.1.27). Catalysed by dihydrolipoyl dehydrogenase: lpdA (I4Q36_02605).
L-Glutamate => L-Glutamine. ATP + L-Glutamate + Ammonia <=> ADP + Orthophosphate + L-Glutamine (R00253, EC 6.3.1.2). Catalysed by glutamine synthetase: glnA (I4Q36_00100).
D-Glycerate <=> 2-Hydroxy-3-oxopropanoate. D-Glycerate + NAD+ <=> 2-Hydroxy-3-oxopropanoate + NADH + H+ (R01745, EC 1.1.1.60). Catalysed by 2-hydroxy-3-oxopropionate reductase: garR (I4Q36_10050).
D-Glycerate <=> 2-Hydroxy-3-oxopropanoate. D-Glycerate + NADP+ <=> 2-Hydroxy-3-oxopropanoate + NADPH + H+ (R01747, EC 1.1.1.60). Catalysed by 2-hydroxy-3-oxopropionate reductase: garR.
